A KEGG organism pathway
Organism: Clostridium saccharobutylicum (Prokaryotes > Bacteria > Clostridia > Clostridium)
Derived from the reference map by orthology, which does not show that the pathway is active here.

Reaction sequence 1 (genes listed for only part of it)
(1) Triacylglycerol => 1,2-Diacyl-sn-glycerol. Triacylglycerol + H2O <=> 1,2-Diacyl-sn-glycerol + Fatty acid (R02250, EC 3.1.1.3). Catalysed by triacylglycerol lipase: estA (CLSA_c38130), CLSA_c42660.
(2) 1,2-Diacyl-sn-glycerol => 1-Acylglycerol. 1,2-Diacyl-sn-glycerol + H2O <=> 1-Acylglycerol + Fatty acid (R02687, EC 3.1.1.3). Catalysed by triacylglycerol lipase: estA, CLSA_c42660.
(3) 1-Acylglycerol => Glycerol. Reaction R01351. No gene is listed for this step.

Further reactions
- 1-Acyl-sn-glycerol 3-phosphate => Phosphatidate. Phosphatidate + CoA <=> 1-Acyl-sn-glycerol 3-phosphate + Acyl-CoA (R02241, EC 2.3.1.51). Catalysed by 1-acyl-sn-glycerol-3-phosphate acyltransferase: CLSA_c26230, plsD (CLSA_c40530), plsC (CLSA_c44650).
- Glycerol => sn-Glycerol 3-phosphate. ATP + Glycerol <=> ADP + sn-Glycerol 3-phosphate (R00847, EC 2.7.1.30). Catalysed by glycerol kinase: glpK (CLSA_c28310).
- Acyl phosphate + sn-Glycerol 3-phosphate => 1-Acyl-sn-glycerol 3-phosphate. Acyl phosphate + sn-Glycerol 3-phosphate <=> 1-Acyl-sn-glycerol 3-phosphate + Orthophosphate (R12241, EC 2.3.1.275). Catalysed by acyl phosphate:glycerol-3-phosphate acyltransferase: plsY (CLSA_c21310).
- 1,2-Diacyl-sn-glycerol => Phosphatidate. ATP + 1,2-Diacyl-sn-glycerol <=> ADP + Phosphatidate (R02240, EC 2.7.1.107). Catalysed by diacylglycerol kinase (ATP): CLSA_c10990.
- 1,2-Diacyl-sn-glycerol => 3-D-Glucosyl-1,2-diacylglycerol. UDP-glucose + 1,2-Diacyl-sn-glycerol <=> UDP + 3-D-Glucosyl-1,2-diacylglycerol (R02689, EC 2.4.1.315). Catalysed by processive 1,2-diacylglycerol beta-glucosyltransferase: ugtP (CLSA_c04970).
- 3-D-Glucosyl-1,2-diacylglycerol => Diglucosyldiacylglycerol. 3-D-Glucosyl-1,2-diacylglycerol + UDP-glucose <=> Diglucosyldiacylglycerol + UDP (R04377, EC 2.4.1.315). Catalysed by processive 1,2-diacylglycerol beta-glucosyltransferase: ugtP.
- Diglucosyldiacylglycerol => Glycerophosphoglycoglycerolipid. Phosphatidylglycerol + Diglucosyldiacylglycerol <=> 1,2-Diacyl-sn-glycerol + Glycerophosphoglycoglycerolipid (R05081, EC 2.7.8.20). Catalysed by lipoteichoic acid synthase: yqgS1 (CLSA_c04680), yqgS2 (CLSA_c43540).
- Digalactosyl-diacylglycerol => 1,2-Diacyl-3-beta-D-galactosyl-sn-glycerol. Digalactosyl-diacylglycerol + H2O <=> 1,2-Diacyl-3-beta-D-galactosyl-sn-glycerol + D-Galactose (R04470, EC 3.2.1.22). Catalysed by alpha-galactosidase: agaR (CLSA_c08670).
- alpha-Kojibiosyldiacylglycerol => Glycerophosphoglycoglycerolipid. Phosphatidylglycerol + alpha-Kojibiosyldiacylglycerol <=> 1,2-Diacyl-sn-glycerol + Glycerophosphoglycoglycerolipid (R10849, EC 2.7.8.20). Catalysed by lipoteichoic acid synthase: yqgS1, yqgS2.
- Glycerone => Glycerone phosphate. Phosphoenolpyruvate + Glycerone <=> Pyruvate + Glycerone phosphate (R01012, EC 2.7.1.121). Catalysed by phosphoenolpyruvate---glycerone phosphotransferase subunit DhaL: CLSA_c15550; phosphoenolpyruvate---glycerone phosphotransferase subunit DhaM: CLSA_c15560.
- D-Glyceraldehyde <=> D-Glycerate. D-Glyceraldehyde + NAD+ + H2O <=> D-Glycerate + NADH + H+ (R01752, EC 1.2.1.3). Catalysed by aldehyde dehydrogenase (NAD+): ywdH (CLSA_c15210).
- D-Glycerate => 2-Phospho-D-glycerate. D-Glycerate + ATP <=> 2-Phospho-D-glycerate + ADP (R08572, EC 2.7.1.165). Catalysed by glycerate 2-kinase: glxK (CLSA_c11690).
- Acyl-[acyl-carrier protein] => Acyl phosphate. Acyl-[acyl-carrier protein] + Orthophosphate <=> Acyl phosphate + Acyl-carrier protein (R12240, EC 2.3.1.274). Catalysed by phosphate acyltransferase: plsX (CLSA_c13890).

The pathway described above: Glycerolipid metabolism - Clostridium saccharobutylicum
KEGG pathway csb00561
Class: Metabolism > Lipid metabolism
